Thiamine metabolism in unclassified Ruminococcaceae (metagenomic species pangenome msp_1508)
Subsystem of Gut microbiome atlas model msp_1508, a genome-scale metabolic model of unclassified Ruminococcaceae (metagenomic species pangenome msp_1508). It holds 8 reactions.
The model file names no subsystems; reactions are grouped by the subsystem or pathway that their identifiers have in BiGG, VMH, KEGG or MetaCyc, so a group may be only a fragment of its pathway.

- ATP + Toxopyrimidine → ADP + 4-Amino-5-phosphomethyl-2-methylpyrimidine in the cytosol. ATP:4-amino-5-hydroxymethyl-2-methylpyrimidine 5-phosphotransferase (EC 2.7.1.49), no gene assigned.
- ATP + 4-Amino-5-phosphomethyl-2-methylpyrimidine ⇌ ADP + 4-Amino-2-methyl-5-diphosphomethylpyrimidine in the cytosol. ATP:4-amino-2-methyl-5-phosphomethylpyrimidine phosphotransferase (EC 2.7.4.7), no gene assigned.
- H+ + 4-Methyl-5--2-phosphoethyl-thiazole + 4-Amino-2-methyl-5-diphosphomethylpyrimidine ⇌ PPi + Thiamine phosphate in the cytosol. 2-Methyl-4-amino-5-hydroxymethylpyrimidine-diphosphate:4-methyl-5- (EC 2.5.1.3), no gene assigned.
- H2O + Thiamine phosphate → Phosphate + H+ + Thiamin in the cytosol. thiamin phosphatase, extracellular (EC 3.1.3.-, 3.1.3.2), no gene assigned.
- ATP + Thiamin → AMP + TPP in the cytosol. ATP:thiamin pyrophosphotransferase (EC 2.7.6.2), no gene assigned.
- H2O + TPP → Phosphate + H+ + Thiamine phosphate in the cytosol. Thiamin diphosphate phosphohydrolase (EC 3.6.1.15), no gene assigned.
- Pyruvate + H+ + Glyceraldehyde3-phosphate → CO2 + 1-deoxy-D-xylulose5-phosphate in the cytosol. 1-Deoxy-D-xylulose-5-phosphate pyruvate-lyase (carboxylating) (EC 2.2.1.7), no gene assigned.
- L-Cysteine + C15811 ⇌ L-Alanine + C15812 in the cytosol. L-cysteine:[ThiI] sulfurtransferase (EC 2.8.1.7), no gene assigned.